One subsystem of EMBL GEMs Enterococcus aquimarinus DSM 17690, a genome-scale metabolic model of Enterococcus aquimarinus DSM 17690: 6 reactions and 3 genes.
The model file names no subsystems; reactions are grouped by the subsystem or pathway that their identifiers have in BiGG, VMH, KEGG or MetaCyc, so a group may be only a fragment of its pathway.

- H2O + Xylan (4 backbone units, 1 glcur side chain) <-> D-Glucuronate + Xylotetraose in the cytosol. Alpha-glucuronidase, de-branching xylan, encoded by WP_071875304.1.
- 3 H2O + Xylotetraose <-> 4 D-Xylose in the cytosol. Exo-xylosidase, encoded by WP_071874849.1.
- 2 H2O + Xylotriose <-> 3 D-Xylose in the cytosol. Exo-xylosidase, encoded by WP_071874849.1.
- H2O + Xylobiose <-> 2 D-Xylose in the cytosol. Exo-xylosidase, encoded by WP_071874849.1.
- H2O + Xylan (12 backbone units, 3 glcur side chain) -> Xylan (4 backbone units, 1 glcur side chain) + Xylan (8 backbone units, 2 glcur side chain) in the extracellular space. Xylanase (endo-acting) (extracellular), encoded by WP_071875817.1.
- H2O + Xylan (8 backbone units, 2 glcur side chain) -> 2 Xylan (4 backbone units, 1 glcur side chain) in the extracellular space. Xylanase (endo-acting) (extracellular), encoded by WP_071875817.1.

Subsystem: Xylan Metabolism